A KEGG organism pathway
Organism: Microbacterium resistens (Prokaryotes > Bacteria > Actinomycetota > Microbacterium)
The steps and any description are KEGG's general ones. This genome's genes are matched to them by orthology.

[Reaction sequence 1]
1) Acetyl-CoA <=> Acetyl phosphate. Acetyl-CoA + Orthophosphate <=> CoA + Acetyl phosphate (R00230, EC 2.3.1.8). Catalysed by phosphate acetyltransferase: pta (K8F61_04625).
2) Acetyl phosphate <=> Acetate. ATP + Acetate <=> ADP + Acetyl phosphate (R00315, EC 2.7.2.1). Catalysed by acetate kinase: K8F61_04620.

[Reaction sequence 2 (genes listed for only part of it)]
1) Acetyl-CoA => Pyruvate. Reaction R01196 or R10866. No gene is listed for this step.
2) Pyruvate => Phosphoenolpyruvate. Reaction R00199 or R00206. No gene is listed for this step.
3) Phosphoenolpyruvate => Oxaloacetate. Orthophosphate + Oxaloacetate <=> H2O + Phosphoenolpyruvate + CO2 (R00345, EC 4.1.1.31). Catalysed by phosphoenolpyruvate carboxylase: K8F61_00805.
  Alternative to steps 2-3: Pyruvate => Oxaloacetate. ATP + Pyruvate + HCO3- <=> ADP + Orthophosphate + Oxaloacetate (R00344, EC 6.4.1.1). Catalysed by pyruvate carboxylase: K8F61_02385.
4) Oxaloacetate => (S)-Malate. (S)-Malate + NAD+ <=> Oxaloacetate + NADH + H+ (R00342, EC 1.1.1.37). Catalysed by malate dehydrogenase: K8F61_11330.
5) (S)-Malate <=> Fumarate. (S)-Malate <=> Fumarate + H2O (R01082, EC 4.2.1.2). Catalysed by fumarate hydratase, class II: K8F61_01005.
6) Fumarate <=> Succinate. Quinone + Succinate <=> Hydroquinone + Fumarate (R02164, EC 1.3.5.1). Catalysed by succinate dehydrogenase flavoprotein subunit: sdhA (K8F61_08270), K8F61_08440; succinate dehydrogenase iron-sulfur subunit: K8F61_08275; succinate dehydrogenase cytochrome b subunit: sdhC (K8F61_08260); succinate dehydrogenase membrane anchor subunit: K8F61_08265.
7) Succinate => Succinyl-CoA. ATP + Succinate + CoA <=> ADP + Orthophosphate + Succinyl-CoA (R00405, EC 6.2.1.5). Catalysed by succinyl-CoA synthetase alpha subunit: sucD (K8F61_08940); succinyl-CoA synthetase beta subunit: sucC (K8F61_08945).
8) Succinyl-CoA => 2-Oxoglutarate. Reaction R01197. No gene is listed for this step.
9) 2-Oxoglutarate => Isocitrate. Isocitrate + NADP+ <=> 2-Oxoglutarate + CO2 + NADPH + H+ (R00267, EC 1.1.1.42). Catalysed by isocitrate dehydrogenase: K8F61_08865.
10) Isocitrate => cis-Aconitate. Isocitrate <=> cis-Aconitate + H2O (R01900, EC 4.2.1.3). Catalysed by aconitate hydratase A / 2-methylisocitrate dehydratase: K8F61_04700.
11) cis-Aconitate => Citrate. Citrate <=> cis-Aconitate + H2O (R01325, EC 4.2.1.3). Catalysed by aconitate hydratase A / 2-methylisocitrate dehydratase: K8F61_04700.
12) Citrate => (3S)-Citryl-CoA. Reaction R01322. No gene is listed for this step.
13) (3S)-Citryl-CoA => Oxaloacetate + Acetyl-CoA. Reaction R00354. No gene is listed for this step.

[Further reactions]
  Acetoacetyl-CoA => Acetyl-CoA. 2 Acetyl-CoA <=> CoA + Acetoacetyl-CoA (R00238, EC 2.3.1.9). Catalysed by acetyl-CoA C-acetyltransferase: K8F61_06670, K8F61_15865.
  10-Formyltetrahydrofolate => 5,10-Methenyltetrahydrofolate. 5,10-Methenyltetrahydrofolate + H2O <=> 10-Formyltetrahydrofolate + H+ (R01655, EC 3.5.4.9). Catalysed by methylenetetrahydrofolate dehydrogenase (NADP+) / methenyltetrahydrofolate cyclohydrolase: K8F61_08770.
  5,10-Methenyltetrahydrofolate => 5,10-Methylenetetrahydrofolate. 5,10-Methylenetetrahydrofolate + NADP+ <=> 5,10-Methenyltetrahydrofolate + NADPH (R01220, EC 1.5.1.5). Catalysed by methylenetetrahydrofolate dehydrogenase (NADP+) / methenyltetrahydrofolate cyclohydrolase: K8F61_08770.
  5,10-Methylenetetrahydrofolate => 5-Methyltetrahydrofolate. 5-Methyltetrahydrofolate + NAD+ <=> 5,10-Methylenetetrahydrofolate + NADH + H+ (R07168, EC 1.5.1.54). Catalysed by methylenetetrahydrofolate reductase (NADH): K8F61_01700.
  Acetate => Acetyl-CoA. ATP + Acetate + CoA <=> AMP + Diphosphate + Acetyl-CoA (R00235, EC 6.2.1.1). Catalysed by acetyl-CoA synthetase: K8F61_14000, acs (K8F61_18450).

Name of this pathway: Carbon fixation pathways in prokaryotes - Microbacterium resistens
KEGG pathway mrn00720
Class: Metabolism > Energy metabolism

[Modules complete in this genome]
  Phosphate acetyltransferase-acetate kinase pathway, acetyl-CoA => acetate (M00579)
